MapMan bin: Multi-process regulation > TOR (Target Of Rapamycin) signalling > TOR kinase substrates > S6K-dependent protein translation regulator (MRF)
Species: Marchantia polymorpha
Database: MapMan bin assignment (PLAZA 5.0)
Identifier: 27.10.2.2
Parent bin: Multi-process regulation > TOR (Target Of Rapamycin) signalling > TOR kinase substrates

Genes assigned to this bin (1):
- Mapoly0006s0227
